# RNA degradation - Legionella waltersii
KEGG pathway lwa03018
Organism: Legionella waltersii (Prokaryotes > Bacteria > other Gammaproteobacteria > Legionella)
Genes are placed on KEGG's reference pathway by orthology. The organism may not use every step.
Class: Genetic Information Processing > Folding, sorting and degradation

Genes:
  rppH (SAMEA4504053_3402): (di)nucleoside polyphosphate hydrolase [K08311; EC 3.6.1.-]
  rne (SAMEA4504053_2531): ribonuclease E [K08300; EC 3.1.26.12]
  eno (SAMEA4504053_2286): enolase [K01689; EC 4.2.1.11]
  pnp (SAMEA4504053_3268): polyribonucleotide nucleotidyltransferase [K00962; EC 2.7.7.8]
  rhlE (SAMEA4504053_2779): ATP-dependent RNA helicase RhlE [K11927; EC 5.6.2.7]
  vacB (SAMEA4504053_0035): Exoribonuclease R [K12573; EC 3.1.13.1]
  deaD (SAMEA4504053_2584): ATP-dependent RNA helicase DeaD [K05592; EC 5.6.2.7]
  recQ (SAMEA4504053_1195): Superfamily II DNA helicase [K03654; EC 5.6.2.4]
  rho (SAMEA4504053_3455): transcription termination factor Rho [K03628]
  dnaK (SAMEA4504053_2272): molecular chaperone DnaK [K04043]
  htpB (SAMEA4504053_1008): molecular chaperone GroEL [K04077; EC 5.6.1.7]
  hfq (SAMEA4504053_0009): protein Hfq [K03666]
  ppk (SAMEA4504053_0615): polyphosphate kinase [K00937; EC 2.7.4.1]
  pcnB (SAMEA4504053_1770): poly(A) polymerase I [K00970; EC 2.7.7.19]
